EMBL GEMs Wenyingzhuangia marina DSM 100572: Murein Biosynthesis
Organism: Wenyingzhuangia marina DSM 100572
4 reactions and 6 genes.
The model file names no subsystems; reactions are grouped by the subsystem or pathway that their identifiers have in BiGG, VMH, KEGG or MetaCyc, so a group may be only a fragment of its pathway.

reaction | equation | compartment | EC | gene rule | PMID
ACNPLYS: N-Acetylneuraminate pyruvate-lyase | N-Acetyl-D-mannosamine + H2O + Phosphoenolpyruvate => N-Acetylneuraminate + Phosphate | cytosol | 2.5.1.56 | WP_073119153.1 | -
MPTG: Murein polymerizing transglycosylase | 2 Undecaprenyl-diphospho-N-acetylmuramoyl-(N-acetylglucosamine)-L-ala-D-glu-meso-2,6-diaminopimeloyl-D-ala-D-ala [cytosol] => 2 H+ [cytosol] + 2 Undecaprenyl diphosphate [cytosol] + Two linked disacharide pentapeptide murein units (uncrosslinked, middle of chain) [periplasm] | several | - | WP_073118199.1 or WP_073119703.1 or WP_073120534.1 or WP_084730129.1 | -
MCTP1Bpp: Murein crosslinking transpeptidase 1B:(A2pm->A2pm) (periplasm) | Two linked disacharide pentapeptide murein units (uncrosslinked, middle of chain) => D-Alanyl-D-alanine + Two disacharide linked murein units, pentapeptide corsslinked tripeptide (A2pm->A2pm) (middle of chain) | periplasm | - | WP_073119703.1 or WP_073121907.1 | -
MLDCP3App: Murein L,D-carboxypeptidase (murein5px3p) (periplasm) | H2O + Two disacharide linked murein units, pentapeptide corsslinked tripeptide (A2pm->A2pm) (middle of chain) => D-Alanyl-D-alanine + Two disacharide linked murein units, tripeptide crosslinked tripeptide (A2pm->A2pm) (middle of chain) | periplasm | 3.4.17.13 | - | -

Genes: WP_073119153.1, WP_073119703.1, WP_073121907.1, WP_073118199.1, WP_073120534.1, WP_084730129.1